Organism: Hydrogenimonas, genome GCA_003945285.1 (Campylobacterota); 7 of 10 orthologous groups of one pathway present.

- ThrA, Homoserine dehydrogenase (COG0460; EC 1.1.1.3): NNO_0230 (BBG64932.1, 420 aa)
  (1) L-homoserine + NAD(+) = L-aspartate 4-semialdehyde + NADH + H(+). (2) L-homoserine + NADP(+) = L-aspartate 4-semialdehyde + NADPH + H(+)
- MET2, Homoserine O-acetyltransferase (COG2021; EC 2.3.1.31): NNO_1490 (BBG66193.1, 366 aa)
  L-homoserine + acetyl-CoA = O-acetyl-L-homoserine + CoA
- MET17, O-acetylhomoserine sulfhydrylase (COG2873; EC 2.5.1.49): NNO_1387 (BBG66090.1, 421 aa), NNO_1791 (BBG66494.1, 414 aa)
  O-acetyl-L-homoserine + methanethiol = L-methionine + acetate + H(+)
- MetE, Methionine synthase II (cobalamin-independent) (COG0620; EC 2.1.1.14): NNO_0814 (BBG65517.1, 764 aa)
  5-methyltetrahydropteroyltri-L-glutamate + L-homocysteine = tetrahydropteroyltri-L-glutamate + L-methionine
- MetH1, Methionine synthase I (cobalamin-dependent), methyltransferase domain (COG0646; EC 2.1.1.13): NNO_1545 (BBG66248.1, 1163 aa)
  (6S)-5-methyl-5,6,7,8-tetrahydrofolate + L-homocysteine = (6S)-5,6,7,8-tetrahydrofolate + L-methionine
- MetH2, Methionine synthase I, cobalamin-binding domain (COG1410; EC 2.1.1.13): NNO_1545 (BBG66248.1, 1163 aa)
  (6S)-5-methyl-5,6,7,8-tetrahydrofolate + L-homocysteine = (6S)-5,6,7,8-tetrahydrofolate + L-methionine
- MetK, S-adenosylmethionine synthetase (COG0192; EC 2.5.1.6): NNO_1771 (BBG66474.1, 385 aa)
  L-methionine + ATP + H2O = S-adenosyl-L-methionine + phosphate + diphosphate
Not found in this genome: MetA (COG1897), MetC (COG0626), MetK2 (COG1812)

Pathway or system: Methionine biosynthesis.
